L-phenylalanine biosynthesis in Trichormus variabilis SAG 1403-4b

Class: Amino-acid biosynthesis. Proteins placed by automatic annotation (unreviewed entries).

Sub-pathway: phenylpyruvate from prephenate
Step 1 of 1: prephenate dehydratase (EC 4.2.1.51). Genes: pheA (DSM107003_16930, A0A3S1ABY7)
  prephenate + H(+) = 3-phenylpyruvate + CO2 + H2O [RHEA:21648]
